Alpha-ribazole biosynthesis in Tessaracoccus bendigoensis DSM 12906

Class: Nucleoside biosynthesis. Proteins placed by automatic annotation (unreviewed entries).

Sub-pathway: alpha-ribazole from 5,6-dimethylbenzimidazole
Step 1 of 2: nicotinate-nucleotide--dimethylbenzimidazole phosphoribosyltransferase (EC 2.4.2.21). Genes: cobT (SAMN02745244_03001, A0A1M6L6K5)
  5,6-dimethylbenzimidazole + nicotinate beta-D-ribonucleotide = alpha-ribazole 5'-phosphate + nicotinate + H(+) [RHEA:11196]
